Organism: Caldanaerobacter subterraneus subsp. tengcongensis MB4. Proteins placed by automatic annotation (unreviewed entries).

Member: purine-nucleoside phosphorylase (EC 2.4.2.1). Genes: Pnp2 (TTE1587, Q8R9M0)
  a purine D-ribonucleoside + phosphate = a purine nucleobase + alpha-D-ribose 1-phosphate [RHEA:19805]

Pathway: purine nucleoside salvage (purine metabolism) in Caldanaerobacter subterraneus subsp. tengcongensis MB4.
